L-cysteine biosynthesis in Alcanivorax hongdengensis A-11-3

Class: Amino-acid biosynthesis. Proteins placed by automatic annotation (unreviewed entries).

Sub-pathway: L-cysteine from L-serine
Step 1 of 2: serine O-acetyltransferase (EC 2.3.1.30). Genes: A11A3_09987 (L0WEA4)
  L-serine + acetyl-CoA = O-acetyl-L-serine + CoA [RHEA:24560]
Step 2 of 2: cysteine synthase (EC 2.5.1.47). Genes: cysM (A11A3_11257, L0WAF7), A11A3_04735 (L0WGH3)
  O-acetyl-L-serine + hydrogen sulfide = L-cysteine + acetate [RHEA:14829]
